Organism: Polaromonas vacuolata. Proteins placed by automatic annotation (unreviewed entries).

Sub-pathway: pyridoxine 5'-phosphate from D-erythrose 4-phosphate
Step 3 of 5: phosphoserine transaminase (EC 2.6.1.52). Genes: serC (HC248_00825, A0A6H2H6R1)
  O-phospho-L-serine + 2-oxoglutarate = 3-phosphooxypyruvate + L-glutamate [RHEA:14329]
  4-(phosphooxy)-L-threonine + 2-oxoglutarate = (R)-3-hydroxy-2-oxo-4-phosphooxybutanoate + L-glutamate [RHEA:16573]
Step 5 of 5: pyridoxine 5'-phosphate synthase (EC 2.6.99.2). Genes: pdxJ (HC248_00798, A0A6H2H6N2)
  3-amino-2-oxopropyl phosphate + 1-deoxy-D-xylulose 5-phosphate = pyridoxine 5'-phosphate + phosphate + 2 H2O + H(+) [RHEA:15265]

Pathway: pyridoxine 5'-phosphate biosynthesis (cofactor biosynthesis) in Polaromonas vacuolata.
